Tyrosine metabolism in unclassified Lachnospiraceae (metagenomic species pangenome msp_0448)
Subsystem of Gut microbiome atlas model msp_0448, a genome-scale metabolic model of unclassified Lachnospiraceae (metagenomic species pangenome msp_0448). It holds 6 reactions.
The model file names no subsystems; reactions are grouped by the subsystem or pathway that their identifiers have in BiGG, VMH, KEGG or MetaCyc, so a group may be only a fragment of its pathway.

1. rxn01203, EC 4.1.2.-
   2,4-Dihydroxyhept-2-enedioate => Pyruvate + 4-Oxobutanoate  (cytosol)

2. 4-Hydroxyphenylacetate:CoA ligase (AMP-forming) (rxn01946), EC 6.2.1.30, 6.2.1.-
   ATP + CoA + H+ + 4-Hydroxyphenylacetate => PPi + AMP + 4-Hydroxyphenylacetyl-CoA  (cytosol)

3. 4-Hydroxyphenylethanol:NAD+ oxidoreductase (rxn02996), EC 1.1.1.90
   NADH + H+ + 4-Hydroxyphenylacetaldehyde => NAD + Tyrosol  (cytosol)

4. 5-carboxymethyl-2-hydroxymuconic-semialdehyde:NAD+ oxidoreductase (rxn03055), EC 1.2.1.45, 1.2.1.60
   H2O + NAD + 5-Carboxymethyl-2-hydroxymuconic semialdehyde => NADH + 2 H+ + 5-Carboxymethyl-2-hydroxymuconate  (cytosol)

5. 5-Carboxymethyl-2-hydroxymuconic-semialdehyde:NADP+ oxidoreductase (rxn03056), EC 1.2.1.45
   H2O + NADP + 5-Carboxymethyl-2-hydroxymuconic semialdehyde => NADPH + 2 H+ + 5-Carboxymethyl-2-hydroxymuconate  (cytosol)

6. 3,4-Dihydroxyphenylethyleneglycol:NAD+ oxidoreductase (rxn03333), EC 1.1.1.1
   NADH + H+ + 3,4-Dihydroxymandelaldehyde => NAD + 3,4-Dihydroxyphenylethyleneglycol  (cytosol)